# Redox homeostasis > tocopherol biosynthesis > phytol kinase (VTE5)

Organism: Oryza brachyantha
Source: MapMan bin assignment (PLAZA 5.0)

Genes assigned to this bin (4):
- OB12G10400
- LOC102717944 (probable phytol kinase 2, chloroplastic)
- OB04G36050
- LOC102715340 (probable phytol kinase 2, chloroplastic)

Identifier: 10.6.7
Parent bin: Redox homeostasis > tocopherol biosynthesis
